Organism: Daucus carota
Source: MapMan bin assignment (PLAZA 5.0)

Kleisin-like bridging component (2):
DCAR_019843, DCAR_024390

Ubiquitin ligase component (2):
DCAR_024367, DCAR_024368

Component (1):
DCAR_031876

MapMan bin: DNA damage response > homologous recombination repair (HR) > Smc5-Smc6 complex > NSE1-NSE3-NSE4 subcomplex
Identifier: 14.3.6.2
Parent bin: DNA damage response > homologous recombination repair (HR) > Smc5-Smc6 complex
Child terms with annotated genes: DNA damage response > homologous recombination repair (HR) > Smc5-Smc6 complex > NSE1-NSE3-NSE4 subcomplex > Kleisin-like bridging component NSE4 (2); DNA damage response > homologous recombination repair (HR) > Smc5-Smc6 complex > NSE1-NSE3-NSE4 subcomplex > ubiquitin ligase component NSE1 (2); DNA damage response > homologous recombination repair (HR) > Smc5-Smc6 complex > NSE1-NSE3-NSE4 subcomplex > component NSE3 (1)
